Carbohydrate-active enzymes of one genome, by CAZy family (locus or protein name [GenBank protein]).
Glycoside Hydrolases (GH) in 15 proteins; GlycosylTransferases (GT) in 32 proteins; Carbohydrate Esterases (CE) in 3 proteins; Carbohydrate-Binding Modules (CBM) in 5 proteins

GH3 (1): P4826_19060 (NagZ) [WOO32452.1]
GH19 (1): P4826_01195 [WOO32776.1]
GH23 (5): P4826_10250 [WOO30819.1]; P4826_06500 [WOO33712.1]; P4826_04970 [WOO33433.1]; P4826_15850 (fragment) [WOO31854.1]; P4826_17180 [WOO32103.1]
GH23+CBM50+CBM50 (1): P4826_05375 [WOO33511.1]
GH73 (1): P4826_15335 (FlgJ) [WOO31765.1]
GH102 (1): P4826_13855 [WOO31490.1]
GH103 (2): P4826_01310 (MltB) [WOO32795.1]; P4826_06120 [WOO33645.1]
GH135 (1): P4826_00830 [WOO32706.1]
GHnc (2): P4826_04015 [WOO33259.1]; P4826_04740 (MltG) [WOO33392.1]
GT2 (6): P4826_15165 [WOO34455.1]; P4826_15945 [WOO31872.1]; P4826_15815 [WOO31847.1]; P4826_16020 [WOO31887.1]; P4826_15730 [WOO31831.1]; P4826_11685 [WOO31077.1]
GT4 (9): P4826_16230 [WOO31928.1]; P4826_11695 (fragment) [WOO31079.1]; P4826_08575 [WOO34095.1]; P4826_08580 (fragment) [WOO34096.1]; P4826_15725 [WOO31830.1]; P4826_08570 [WOO34094.1]; P4826_16210 (fragment) [WOO31924.1]; P4826_16215 [WOO31925.1]; P4826_15825 [WOO31849.1]
GT4+GT2 (1): P4826_08560 [WOO34424.1]
GT4+GT4 (1): P4826_08585 [WOO34097.1]
GT19 (1): P4826_01585 (LpxB) [WOO32847.1]
GT28 (1): P4826_09400 (MurG) [WOO34252.1]
GT30 (1): P4826_03385 [WOO33149.1]
GT51 (4): P4826_04245 [WOO33304.1]; P4826_09305 (MtgA) [WOO34233.1]; P4826_18830 (PbpC) [WOO32407.1]; P4826_08485 [WOO34078.1]
GT83 (1): P4826_15950 [WOO31873.1]
GT104 (1): P4826_00990 (EarP) [WOO32738.1]
GT119 (2): P4826_09405 (FtsW) [WOO34253.1]; P4826_09280 (RodA) [WOO34228.1]
GTnc (2): P4826_16190 [WOO31920.1]; P4826_13680 [WOO31455.1]
CE4 (1): P4826_07320 (PuuE) [WOO33864.1]
CE11 (1): P4826_09335 (LpxC) [WOO34239.1]
CEnc+GTnc (1): P4826_16250 [WOO31932.1]
CBM50 (4): P4826_00065 [WOO32575.1]; P4826_13730 [WOO31465.1]; P4826_08100 [WOO34010.1]; P4826_15685 (LysM) [WOO31822.1]

Name of this entry: Diaphorobacter limosus Y-1.